MapMan bin: Amino acid metabolism > degradation > lysine > D-2-hydroxyglutarate dehydrogenase
Species: Punica granatum
Database: MapMan bin assignment (PLAZA 5.0)
Identifier: 4.2.4.4
Parent bin: Amino acid metabolism > degradation > lysine

Genes assigned to this bin (2):
- PGR119G0710
- PGR119G2315
